Organism: Ustilago trichophora. Proteins placed by automatic annotation (unreviewed entries).

Sub-pathway: GMP from XMP (L-Gln route)
Step 1 of 1: GMP synthase (glutamine-hydrolyzing) (EC 6.3.5.2). Genes: UTRI_04890 (A0A5C3ECT8), UTRI_04890_B (A0A5C3EIP0)
  XMP + L-glutamine + ATP + H2O = GMP + L-glutamate + AMP + diphosphate + 2 H(+) [RHEA:11680]

Pathway: GMP biosynthesis (purine metabolism) in Ustilago trichophora.
